Putrescine biosynthesis via L-ornithine pathway in Cucurbita moschata

Class: Amine and polyamine biosynthesis. Proteins placed by automatic annotation (unreviewed entries).

Sub-pathway: putrescine from L-ornithine
Step 1 of 1: ornithine decarboxylase (EC 4.1.1.17). Genes: LOC111454396 (A0A6J1GI92), LOC111454516 (A0A6J1GJR9)
  L-ornithine + H(+) = putrescine + CO2 [RHEA:22964]
